L-histidine degradation into L-glutamate in Actinomadura kijaniata

Class: Amino-acid degradation. Proteins placed by automatic annotation (unreviewed entries).

Sub-pathway: N-formimidoyl-L-glutamate from L-histidine
Step 1 of 3: histidine ammonia-lyase (EC 4.3.1.3). Genes: hutH (HNR61_000738, A0A7W3LJC6)
  L-histidine = trans-urocanate + NH4(+) [RHEA:21232]
Step 2 of 3: urocanate hydratase (EC 4.2.1.49). Genes: hutU (HNR61_000739, A0A7W3LJ54)
  4-imidazolone-5-propanoate = trans-urocanate + H2O [RHEA:13101]
Step 3 of 3: imidazolonepropionase (EC 3.5.2.7). Genes: hutI (HNR61_000745, A0A7W3LJ60)
  4-imidazolone-5-propanoate + H2O = N-formimidoyl-L-glutamate [RHEA:23660]
